Organism: Eragrostis curvula
Source: MapMan bin assignment (PLAZA 5.0)

Genes assigned to this bin (1):
- EJB05_05967

MapMan bin: RNA processing > RNA modification > mRNA methylation > adenosine N6-methylation > adenosine N6-methyltransferase complex > regulatory component VIR
Identifier: 16.5.8.1.1.4
Parent bin: RNA processing > RNA modification > mRNA methylation > adenosine N6-methylation > adenosine N6-methyltransferase complex
